Organism: Salinicola socius. Proteins placed by automatic annotation (unreviewed entries).

Sub-pathway: dTMP from thymine
Step 1 of 2: thymidine phosphorylase (EC 2.4.2.4); pyrimidine-nucleoside phosphorylase (EC 2.4.2.2). Genes: deoA (BTW07_17805, A0A1Q8SMW2)
  thymidine + phosphate = 2-deoxy-alpha-D-ribose 1-phosphate + thymine [RHEA:16037]

Pathway: dTMP biosynthesis via salvage pathway (pyrimidine metabolism) in Salinicola socius.
